L-cysteine biosynthesis in Odontophorus gujanensis

Class: Amino-acid biosynthesis. Proteins placed by automatic annotation (unreviewed entries).

Sub-pathway: L-cysteine from L-homocysteine and L-serine
Step 2 of 2: cystathionine gamma-lyase (EC 4.4.1.1); homocysteine desulfhydrase (EC 4.4.1.2). Genes: Cth (ODOGUJ_R11183, A0A7K9YCF7)
  L,L-cystathionine + H2O = 2-oxobutanoate + L-cysteine + NH4(+) [RHEA:14005]
  L-homocysteine + H2O = 2-oxobutanoate + hydrogen sulfide + NH4(+) + H(+) [RHEA:14501]
  L-cysteine + H2O = hydrogen sulfide + pyruvate + NH4(+) + H(+) [RHEA:24931]
  L-homoserine = 2-oxobutanoate + NH4(+) [RHEA:24923]
  L-selenocystathionine + H2O = L-selenocysteine + 2-oxobutanoate + NH4(+) [RHEA:31151]
